Organism: Mus musculus
Source: Rat Genome Database disease ontology annotations
Evidence codes: ISO sequence orthology

Genes annotated directly (1):
- Far1 (fatty acyl CoA reductase 1): ISO from OMIM; ISO from ClinVar PMID:25741868

Disease: CATARACTS, SPASTIC PARAPARESIS, AND SPEECH DELAY
This disease is an autosomal dominant disorder characterized by spastic paraparesis and bilateral congenital/juvenile cataracts.
Identifier: DOID:9006244
Synonyms: CSPSD; SPASTIC PARAPARESIS-CATARACTS-SPEECH DELAY SYNDROME
Parent terms: is a cataract; is a Spastic Paraparesis; is a Language Development Disorders
